# Nutrient uptake > transition metal homeostasis > uptake systems > chelation-based strategy > phytosiderophore biosynthesis

Organism: Physcomitrium patens
Source: MapMan bin assignment (MapMan store resource 542)

Nutrient uptake > transition metal homeostasis > uptake systems > chelation-based strategy > phytosiderophore biosynthesis > nicotianamine synthase (1):
pp3c8_970v3.1

Identifier: 25.4.1.2.1
Parent bin: Nutrient uptake > transition metal homeostasis > uptake systems > chelation-based strategy
Child terms with annotated genes: Nutrient uptake > transition metal homeostasis > uptake systems > chelation-based strategy > phytosiderophore biosynthesis > nicotianamine synthase (1)
